A KEGG organism pathway
Organism: Kribbella flavida (Prokaryotes > Bacteria > Actinomycetota > Kribbella)
Derived from the reference map by orthology, which does not show that the pathway is active here.

## Reaction sequence 1
1. L-Aspartate => Iminoaspartate. L-Aspartate + Oxygen <=> Iminoaspartate + Hydrogen peroxide (R00481, EC 1.4.3.16). Catalysed by L-aspartate oxidase: Kfla_6446.
2. Iminoaspartate => Quinolinate. Quinolinate + 2 H2O + Orthophosphate <=> Iminoaspartate + Glycerone phosphate (R04292, EC 2.5.1.72). Catalysed by quinolinate synthase: Kfla_2763.
3. Quinolinate => Nicotinate D-ribonucleotide. Nicotinate D-ribonucleotide + Diphosphate + CO2 <=> Quinolinate + 5-Phospho-alpha-D-ribose 1-diphosphate (R03348, EC 2.4.2.19). Catalysed by nicotinate-nucleotide pyrophosphorylase (carboxylating): Kfla_6445.
4. Nicotinate D-ribonucleotide <=> Deamino-NAD+. ATP + Nicotinate D-ribonucleotide <=> Diphosphate + Deamino-NAD+ (R03005, EC 2.7.7.18). Catalysed by nicotinate-nucleotide adenylyltransferase: Kfla_2333.
5. Deamino-NAD+ => NAD+. ATP + Deamino-NAD+ + Ammonia <=> AMP + Diphosphate + NAD+ (R00189, EC 6.3.1.5). Catalysed by NAD+ synthase: Kfla_0399. Alternatively: ATP + Deamino-NAD+ + L-Glutamine + H2O <=> AMP + Diphosphate + NAD+ + L-Glutamate (R00257, EC 6.3.5.1). Catalysed by NAD+ synthase (glutamine-hydrolysing): Kfla_2614.

## Further reactions
* Succinate semialdehyde => Succinate. Succinate semialdehyde + NAD+ + H2O <=> Succinate + NADH + H+ (R00713, EC 1.2.1.16). Catalysed by succinate-semialdehyde dehydrogenase / glutarate-semialdehyde dehydrogenase: Kfla_4233, Kfla_6021, Kfla_6525.
* Succinate semialdehyde => Succinate. Succinate semialdehyde + NADP+ + H2O <=> Succinate + NADPH + H+ (R00714, EC 1.2.1.16, 1.2.1.79). Catalysed by succinate-semialdehyde dehydrogenase / glutarate-semialdehyde dehydrogenase: Kfla_4233, Kfla_6021, Kfla_6525.
* Nicotinate D-ribonucleotide <=> Nicotinate. Nicotinate D-ribonucleotide + Diphosphate + ADP + Orthophosphate <=> Nicotinate + 5-Phospho-alpha-D-ribose 1-diphosphate + ATP + H2O + H+ (R01724, EC 6.3.4.21). Catalysed by nicotinate phosphoribosyltransferase: Kfla_1835.
* Nicotinate D-ribonucleotide => Nicotinate D-ribonucleoside. Nicotinate D-ribonucleotide + H2O <=> Nicotinate D-ribonucleoside + Orthophosphate (R03346, EC 3.1.3.5). Catalysed by 5'-nucleotidase: Kfla_0971; 5'-nucleotidase: Kfla_5146; 5'/3'-nucleotidase: Kfla_1207, Kfla_3122.
* Nicotinate D-ribonucleoside <=> Nicotinate. Nicotinate D-ribonucleoside + Orthophosphate <=> Nicotinate + alpha-D-Ribose 1-phosphate + H+ (R02295, EC 2.4.2.1). Catalysed by purine-nucleoside phosphorylase: Kfla_5340.
* Deamino-NAD+ => Nicotinate D-ribonucleotide. Deamino-NAD+ + H2O <=> AMP + Nicotinate D-ribonucleotide (R03004, EC 3.6.1.22). Catalysed by NAD+ diphosphatase: Kfla_5339.
* Nicotinamide => Nicotinate. Nicotinamide + H2O <=> Nicotinate + Ammonia (R01268, EC 3.5.1.19). Catalysed by nicotinamidase/pyrazinamidase: Kfla_1803.
* NAD+ => Nicotinamide D-ribonucleotide. NAD+ + H2O <=> AMP + Nicotinamide D-ribonucleotide (R00103, EC 3.6.1.22). Catalysed by NAD+ diphosphatase: Kfla_5339.
* Nicotinamide D-ribonucleotide <=> NAD+. ATP + Nicotinamide D-ribonucleotide <=> Diphosphate + NAD+ (R00137, EC 2.7.7.18). Catalysed by nicotinate-nucleotide adenylyltransferase: Kfla_2333.
* NAD+ => NADP+. ATP + NAD+ <=> ADP + NADP+ (R00104, EC 2.7.1.23). Catalysed by NAD+ kinase: Kfla_1581, Kfla_5420.
* NAD+ => Nicotinamide. NAD+ + Histone N6-acetyl-L-lysine + H2O <=> Nicotinamide + Histone-L-lysine + O-Acetyl-ADP-ribose + H+ (R10633, EC 2.3.1.286). Catalysed by NAD-dependent protein deacetylase/lipoamidase: Kfla_2776.
* NAD+ => Nicotinamide. NAD+ + Protein N6-acetyl-L-lysine + H2O <=> Nicotinamide + Protein lysine + O-Acetyl-ADP-ribose + H+ (R10634, EC 2.3.1.286). Catalysed by NAD-dependent protein deacetylase/lipoamidase: Kfla_2776.
* NAD+ <=> NADP+. NADPH + NAD+ + H+ <=> NADP+ + NADH + H+ (R13176, EC 7.1.1.1). Catalysed by proton-translocating NAD(P)+ transhydrogenase subunit alpha: Kfla_0620, Kfla_0621; proton-translocating NAD(P)+ transhydrogenase subunit beta: Kfla_0622.
* Nicotinamide D-ribonucleotide => Nicotinate D-ribonucleotide. Nicotinamide D-ribonucleotide + H2O <=> Nicotinate D-ribonucleotide + Ammonia (R02322, EC 3.5.1.42). Catalysed by nicotinamide-nucleotide amidase: Kfla_2995, Kfla_4218.
* Nicotinamide D-ribonucleotide => Nicotinamide-beta-riboside. Nicotinamide D-ribonucleotide + H2O <=> Nicotinamide-beta-riboside + Orthophosphate (R02323, EC 3.1.3.5). Catalysed by 5'-nucleotidase: Kfla_0971; 5'-nucleotidase: Kfla_5146; 5'/3'-nucleotidase: Kfla_1207, Kfla_3122.
* Nicotinamide-beta-riboside <=> Nicotinamide. Nicotinamide-beta-riboside + Orthophosphate <=> Nicotinamide + alpha-D-Ribose 1-phosphate (R02294, EC 2.4.2.1). Catalysed by purine-nucleoside phosphorylase: Kfla_5340.

Name of this pathway: Nicotinate and nicotinamide metabolism - Kribbella flavida
KEGG pathway kfl00760
Class: Metabolism > Metabolism of cofactors and vitamins

## Modules complete in this genome
* NAD biosynthesis, aspartate => quinolinate => NAD (M00115)
